Central Metabolism in Paramesorhizobium deserti A 3 E
Subsystem of EMBL GEMs Paramesorhizobium deserti A 3 E, a genome-scale metabolic model of Paramesorhizobium deserti A 3 E. It holds 5 reactions and 9 genes.
The model file names no subsystems; reactions are grouped by the subsystem or pathway that their identifiers have in BiGG, VMH, KEGG or MetaCyc, so a group may be only a fragment of its pathway.

1. Glycerol-3-phosphate dehydrogenase (FAD) (G3PD), EC 1.1.99.5
   FAD + Glycerol 3-phosphate => Dihydroxyacetone phosphate + FADH2  (cytosol)
   Genes: WP_068884009.1 or WP_082766277.1

2. Inositol 2-dehydrogenase (INS2D), EC 1.1.1.18
   Myo-Inositol + NAD+ => H+ + NADH + 2-Inosose  (cytosol)
   Genes: WP_068882242.1 or WP_068883020.1 or WP_068885113.1

3. 3-oxoacid CoA-transferase (Succinyl-CoA: acetoacetate) (OCOAT1), EC 2.8.3.5
   Acetoacetate + Succinyl-CoA => Acetoacetyl-CoA + Succinate  (cytosol)

4. Pyruvate,phosphate dikinase. (PPDK), EC 2.7.9.1
   ATP + Phosphate + Pyruvate => AMP + H+ + Phosphoenolpyruvate + Diphosphate  (cytosol)
   Genes: WP_068879612.1

5. Ribulose-bisphosphate carboxylase (RBPC), EC 4.1.1.39
   CO2 + H2O + D-Ribulose 1,5-bisphosphate => 2 3-Phospho-D-glycerate + 2 H+  (cytosol)
   Genes: WP_068881236.1 or (WP_068881729.1 and WP_068881730.1)

Genes: WP_068884009.1, WP_082766277.1, WP_068882242.1, WP_068883020.1, WP_068885113.1, WP_068879612.1, WP_068881236.1, WP_068881729.1, WP_068881730.1